# Shigellosis - Plautia stali symbiont
KEGG pathway psts05131
Organism: Plautia stali symbiont (Prokaryotes > Bacteria > Enterobacteria > unclassified Enterobacteriaceae)
The steps and any description are KEGG's general ones. This genome's genes are matched to them by orthology.
Only part of this genome's gene assignments is listed here.
Class: Human Diseases > Infectious disease: bacterial

## Genes
- E05_42200: flagellin [K02406]
